Organism: Flavobacterium xinjiangense. Proteins placed by automatic annotation (unreviewed entries).

Sub-pathway: (R)-pantoate from 3-methyl-2-oxobutanoate
Step 1 of 2: 3-methyl-2-oxobutanoate hydroxymethyltransferase (EC 2.1.2.11). Genes: panB (SAMN05216269_103318, A0A1M7HLL4)
  (6R)-5,10-methylene-5,6,7,8-tetrahydrofolate + 3-methyl-2-oxobutanoate + H2O = 2-dehydropantoate + (6S)-5,6,7,8-tetrahydrofolate [RHEA:11824]
Step 2 of 2: 2-dehydropantoate 2-reductase (EC 1.1.1.169). Genes: SAMN05216269_106222 (A0A1M7L819), SAMN05216269_1142 (A0A1M7P5E3)
  (R)-pantoate + NADP(+) = 2-dehydropantoate + NADPH + H(+) [RHEA:16233]

Sub-pathway: beta-alanine from L-aspartate
Step 1 of 1: aspartate 1-decarboxylase (EC 4.1.1.11). Genes: panD (SAMN05216269_10235, A0A1M7F4S1)
  L-aspartate + H(+) = beta-alanine + CO2 [RHEA:19497]

Sub-pathway: (R)-pantothenate from (R)-pantoate and beta-alanine
Step 1 of 1: pantoate--beta-alanine ligase (AMP-forming) (EC 6.3.2.1). Genes: panC (SAMN05216269_10236, A0A1M7F5K0)
  (R)-pantoate + beta-alanine + ATP = (R)-pantothenate + AMP + diphosphate + H(+) [RHEA:10912]

Pathway: (R)-pantothenate biosynthesis (cofactor biosynthesis) in Flavobacterium xinjiangense.
